Pathway: Pantothenate and CoA biosynthesis - Chelonus insularis
KEGG pathway cins00770
Organism: Chelonus insularis (Eukaryotes > Animals > Insects > Hymenoptera)
Derived from the reference map by orthology, which does not show that the pathway is active here.
Class: Metabolism > Metabolism of cofactors and vitamins

Coenzyme A biosynthesis, pantothenate => CoA (module M00120, complete in this genome)
(1) Pantothenate => D-4'-Phosphopantothenate. ATP + Pantothenate <=> ADP + D-4'-Phosphopantothenate (R03018, EC 2.7.1.33). Catalysed by type II pantothenate kinase: fbl (118066901).
(2) D-4'-Phosphopantothenate => (R)-4'-Phosphopantothenoyl-L-cysteine. ATP + D-4'-Phosphopantothenate + L-Cysteine <=> AMP + Diphosphate + (R)-4'-Phosphopantothenoyl-L-cysteine (R04230, EC 6.3.2.51). Catalysed by phosphopantothenate---cysteine ligase (ATP): Ppcs (118068073).
(3) (R)-4'-Phosphopantothenoyl-L-cysteine => Pantetheine 4'-phosphate. (R)-4'-Phosphopantothenoyl-L-cysteine <=> Pantetheine 4'-phosphate + CO2 (R03269, EC 4.1.1.36). Catalysed by phosphopantothenoylcysteine decarboxylase: Ppcdc (118068326).
(4) Pantetheine 4'-phosphate <=> Dephospho-CoA. ATP + Pantetheine 4'-phosphate <=> Diphosphate + Dephospho-CoA (R03035, EC 2.7.7.3). Catalysed by phosphopantetheine adenylyltransferase / dephospho-CoA kinase: Ppat-Dpck (118071971).
(5) Dephospho-CoA => CoA. ATP + Dephospho-CoA <=> ADP + CoA (R00130, EC 2.7.1.24). Catalysed by phosphopantetheine adenylyltransferase / dephospho-CoA kinase: Ppat-Dpck.

Pyrimidine degradation, uracil => beta-alanine, thymine => 3-aminoisobutanoate (module M00046, complete in this genome)
(1) Uracil <=> 5,6-Dihydrouracil. 5,6-Dihydrouracil + NADP+ <=> Uracil + NADPH + H+ (R00978, EC 1.3.1.2). Catalysed by dihydropyrimidine dehydrogenase (NADP+): su(r) (118071515).
(2) 5,6-Dihydrouracil => 3-Ureidopropionate. 5,6-Dihydrouracil + H2O <=> 3-Ureidopropionate (R02269, EC 3.5.2.2). Catalysed by dihydropyrimidinase: CRMP (118065183).
(3) 3-Ureidopropionate => beta-Alanine. 3-Ureidopropionate + H2O <=> beta-Alanine + CO2 + Ammonia (R00905, EC 3.5.1.6). Catalysed by beta-ureidopropionase: pyd3 (118065547).
(4) New starting compound: Thymine => (R)-5,6-Dihydrothymine. (R)-5,6-Dihydrothymine + NADP+ <=> Thymine + NADPH + H+ (R01415, EC 1.3.1.2). Catalysed by dihydropyrimidine dehydrogenase (NADP+): su(r).
(5) (R)-5,6-Dihydrothymine => (R)-3-Ureidoisobutyrate. (R)-5,6-Dihydrothymine + H2O <=> (R)-3-Ureidoisobutyrate (R03055, EC 3.5.2.2). Catalysed by dihydropyrimidinase: CRMP.
(6) (R)-3-Ureidoisobutyrate => (R)-3-Amino-2-methylpropanoate. (R)-3-Ureidoisobutyrate + H2O <=> (R)-3-Amino-2-methylpropanoate + CO2 + Ammonia (R04666, EC 3.5.1.6). Catalysed by beta-ureidopropionase: pyd3.

Further reactions
  L-Valine <=> 3-Methyl-2-oxobutanoic acid. L-Valine + 2-Oxoglutarate <=> 3-Methyl-2-oxobutanoic acid + L-Glutamate (R01214, EC 2.6.1.42). Catalysed by branched-chain amino acid aminotransferase: Bcat (118074669).
  L-Aspartate => beta-Alanine. L-Aspartate <=> beta-Alanine + CO2 (R00489, EC 4.1.1.11). Catalysed by sulfinoalanine decarboxylase / aspartate 1-decarboxylase: 118067779, black (118070277).
  3-Aminopropanal => beta-Alanine. 3-Aminopropanal + NAD+ + H2O <=> beta-Alanine + NADH + H+ (R00904, EC 1.2.1.3). Catalysed by aldehyde dehydrogenase (NAD+): Aldh (118069700), 118070821, 118070822.
  Pantetheine => Pantetheine 4'-phosphate. ATP + Pantetheine <=> ADP + Pantetheine 4'-phosphate (R02971, EC 2.7.1.33). Catalysed by type II pantothenate kinase: fbl.
  N-((R)-Pantothenoyl)-L-cysteine => (R)-4'-Phosphopantothenoyl-L-cysteine. ATP + N-((R)-Pantothenoyl)-L-cysteine <=> ADP + (R)-4'-Phosphopantothenoyl-L-cysteine (R04391, EC 2.7.1.33). Catalysed by type II pantothenate kinase: fbl.

Modules complete in this genome
  Pyrimidine degradation, uracil => beta-alanine, thymine => 3-aminoisobutanoate (M00046)
  Coenzyme A biosynthesis, pantothenate => CoA (M00120)
